MapMan bin: Secondary metabolism > phenolics > flavonoid biosynthesis > isoflavonoids
Species: Saccharum spontaneum
Database: MapMan bin assignment (PLAZA 5.0)
Identifier: 9.2.2.9
Parent bin: Secondary metabolism > phenolics > flavonoid biosynthesis
Child terms with annotated genes: Secondary metabolism > phenolics > flavonoid biosynthesis > isoflavonoids > isoflavone synthase (3)

Secondary metabolism > phenolics > flavonoid biosynthesis > isoflavonoids > isoflavone synthase (3):
- Sspon.08G0005810-2B
- Sspon.08G0005810-1A
- Sspon.08G0005810-4D
